# Nitrogen metabolism - Marisediminicola antarctica
KEGG pathway mant00910
Organism: Marisediminicola antarctica (Prokaryotes > Bacteria > Actinomycetota > Marisediminicola)
Genes are placed on KEGG's reference pathway by orthology. The organism may not use every step.
Class: Metabolism > Energy metabolism

The biological process of the nitrogen cycle is a complex interplay among different microorganisms catalyzing different reactions, where nitrogen is found in various oxidation states ranging from +5 in nitrate to -3 in ammonia. The core nitrogen cycle involves four reduction pathways and two oxidation pathways. Nitrogen fixation is the process of reducing atmospheric molecular nitrogen to ammonia, a biologically useful reduced form incorporated into amino acids and other vital compounds. The ability of fixing atmospheric nitrogen by the nitrogenase enzyme complex is present in restricted prokaryotes (diazotrophs). The other reduction pathways are assimilatory nitrate reduction and dissimilatory nitrate reduction both for conversion to ammonia, and denitrification. Denitrification is a respiration in which nitrate or nitrite is reduced as a terminal electron acceptor under low oxygen or anoxic conditions, producing gaseous nitrogen compounds (N2, NO and N2O) to the atmosphere. The two oxidation pathways are nitrification and anaerobic ammonium oxidation (anammox). Nitrification is the oxidation of ammonia (NH3) with oxygen into nitrite followed by the oxidation of nitrite into nitrate. The first step is performed by ammonia-oxidizing microorganisms (e.g., Nitrosomonas and Nitrosococcus) and the second step by nitrite-oxidizing microorganisms (e.g., Nitrobacter). Anammox is a biochemical process of oxidizing ammonium (NH4+) into dinitrogen gas (N2) using nitrite as an electron acceptor. It occurs in the anammoxosome, a membrane bound compartment inside the cytoplasm, of anammox bacteria (e.g., Planctomycetes).

Reactions:
* Ammonia => L-Glutamine. ATP + L-Glutamate + Ammonia <=> ADP + Orthophosphate + L-Glutamine (R00253, EC 6.3.1.2). Catalysed by glutamine synthetase: BHD05_07135, BHD05_09925, BHD05_09950, BHD05_13325, BHD05_15110.
* L-Glutamate <=> Ammonia. L-Glutamate + NAD+ + H2O <=> 2-Oxoglutarate + Ammonia + NADH + H+ (R00243, EC 1.4.1.2). Catalysed by glutamate dehydrogenase: BHD05_01050.
* L-Glutamate <=> Ammonia. L-Glutamate + NADP+ + H2O <=> 2-Oxoglutarate + Ammonia + NADPH + H+ (R00248, EC 1.4.1.13). Catalysed by glutamate synthase (NADPH) large chain: BHD05_10550; glutamate synthase (NADPH) small chain: gltD (BHD05_10555).
* L-Glutamine => L-Glutamate. 2 L-Glutamate + NADP+ <=> L-Glutamine + 2-Oxoglutarate + NADPH + H+ (R00114, EC 1.4.1.13). Catalysed by glutamate synthase (NADPH) large chain: BHD05_10550; glutamate synthase (NADPH) small chain: gltD.
* CO2 => HCO3-. HCO3- + H+ <=> CO2 + H2O (R10092, EC 4.2.1.1). Catalysed by carbonic anhydrase: BHD05_06670, BHD05_11065.
